MapMan bin: Amino acid metabolism > biosynthesis > glutamate family > arginine and ornithine transporter
Species: Ceratophyllum demersum
Database: MapMan bin assignment (PLAZA 5.0)
Identifier: 4.1.1.3
Parent bin: Amino acid metabolism > biosynthesis > glutamate family

Genes assigned to this bin (1):
- CDE06G1818
